Organism: Trochodendron aralioides
Source: MapMan bin assignment (PLAZA 5.0)

Genes assigned to this bin (1):
- TAR629G3151

MapMan bin: Phytohormone action > jasmonic acid > biosynthesis > oxophytodienoate export protein (JASSY)
Identifier: 11.7.1.5
Parent bin: Phytohormone action > jasmonic acid > biosynthesis
